L-methionine biosynthesis via de novo pathway in Microbacterium aurum

Class: Amino-acid biosynthesis. Proteins placed by automatic annotation (unreviewed entries).

Sub-pathway: L-homoserine from L-aspartate
Step 1 of 3: aspartate kinase (EC 2.7.2.4). Genes: BOH66_05045 (A0A1P8UCH8)
  L-aspartate + ATP = 4-phospho-L-aspartate + ADP [RHEA:23776]
Step 2 of 3: aspartate-semialdehyde dehydrogenase (EC 1.2.1.11). Genes: asd (BOH66_05050, A0A1P8U6G4)
  L-aspartate 4-semialdehyde + phosphate + NADP(+) = 4-phospho-L-aspartate + NADPH + H(+) [RHEA:24284]
Step 3 of 3: homoserine dehydrogenase (EC 1.1.1.3). Genes: BOH66_12355 (A0A1P8UA06)
  L-homoserine + NAD(+) = L-aspartate 4-semialdehyde + NADH + H(+) [RHEA:15757]
  L-homoserine + NADP(+) = L-aspartate 4-semialdehyde + NADPH + H(+) [RHEA:15761]

Sub-pathway: L-methionine from L-homocysteine (MetH route)
Step 1 of 1: methionine synthase (EC 2.1.1.13). Genes: BOH66_04100 (A0A1P8U5Z7)
  (6S)-5-methyl-5,6,7,8-tetrahydrofolate + L-homocysteine = (6S)-5,6,7,8-tetrahydrofolate + L-methionine [RHEA:11172]

Sub-pathway: O-acetyl-L-homoserine from L-homoserine
Step 1 of 1: homoserine O-acetyltransferase (EC 2.3.1.31). Genes: metXA (BOH66_12565, A0A1P8UA19)
  L-homoserine + acetyl-CoA = O-acetyl-L-homoserine + CoA [RHEA:13701]

Not placed at a step:
Other members. Genes: BOH66_11725 (A0A1P8U9P9)
